DTDP-L-rhamnose biosynthesis in Streptococcus ferus

Class: Carbohydrate biosynthesis. Proteins placed by automatic annotation (unreviewed entries).

Other members. Genes: strL (NCTC12278_01159, A0A2X3W4W0)
